Histidine metabolism in Halofilum ochraceum XJ16
Subsystem of EMBL GEMs Halofilum ochraceum XJ16, a genome-scale metabolic model of Halofilum ochraceum XJ16. It holds 14 reactions and 13 genes.
The model file names no subsystems; reactions are grouped by the subsystem or pathway that their identifiers have in BiGG, VMH, KEGG or MetaCyc, so a group may be only a fragment of its pathway.

1. Allantoate amidinohydrolase  reversible (ALLTAHr), EC 3.5.3.4
   Allantoate + H2O <=> (-)-Ureidoglycolate + Urea  (cytosol)

2. Formimidoylglutamase (FGLU), EC 3.5.3.8
   H+ + H2O + N-Formimidoyl-L-glutamate => L-Glutamate + Formamide  (cytosol)

3. Histidinol-phosphate transaminase (HSTPT), EC 2.6.1.9
   L-Glutamate + 3-(Imidazol-4-yl)-2-oxopropyl phosphate => 2-Oxoglutarate + L-Histidinol phosphate  (cytosol)
   Genes: WP_070987571.1

4. Histidinol-phosphatase (HISTP), EC 3.1.3.15
   H2O + L-Histidinol phosphate => L-Histidinol + Phosphate  (cytosol)
   Genes: WP_067564191.1

5. Histidinol dehydrogenase (HISTD), EC 1.1.1.23
   H2O + L-Histidinol + 2 NAD+ => 3 H+ + L-Histidine + 2 NADH  (cytosol)
   Genes: WP_070988242.1

6. Histidase r (HISDr), EC 4.3.1.3
   L-Histidine => Ammonium + Urocanate  (cytosol)
   Genes: WP_067561938.1 or WP_070987161.1

7. Urocanase (URCN), EC 4.2.1.49
   H2O + Urocanate => 4-Imidazolone-5-propanoate  (cytosol)

8. Phosphoribosylpyrophosphate synthetase (PRPPS), EC 2.7.6.1
   ATP + Alpha-D-Ribose 5-phosphate <=> AMP + H+ + 5-Phospho-alpha-D-ribose 1-diphosphate  (cytosol)
   Genes: WP_067561181.1

9. ATP phosphoribosyltransferase (ATPPRT), EC 2.4.2.17
   ATP + 5-Phospho-alpha-D-ribose 1-diphosphate => Diphosphate + 1-(5-Phosphoribosyl)-ATP  (cytosol)
   Genes: WP_067563612.1

10. Phosphoribosyl-ATP pyrophosphatase (PRATPP), EC 3.6.1.31
   H2O + 1-(5-Phosphoribosyl)-ATP => H+ + Diphosphate + 1-(5-Phosphoribosyl)-AMP  (cytosol)
   Genes: WP_070987960.1 or WP_070989306.1

11. Phosphoribosyl-AMP cyclohydrolase (PRAMPC), EC 3.5.4.19
   H2O + 1-(5-Phosphoribosyl)-AMP => 1-(5-Phosphoribosyl)-5-[(5-phosphoribosylamino)methylideneamino]imidazole-4-carboxamide  (cytosol)
   Genes: WP_070987960.1

12. 1-(5-phosphoribosyl)-5-[(5-phosphoribosylamino)methylideneamino)imidazole-4-carboxamide isomerase (PRMICI), EC 5.3.1.16
   1-(5-Phosphoribosyl)-5-[(5-phosphoribosylamino)methylideneamino]imidazole-4-carboxamide <=> 5-[(5-phospho-1-deoxyribulos-1-ylamino)methylideneamino]-1-(5-phosphoribosyl)imidazole-4-carboxamide  (cytosol)
   Genes: WP_070989304.1

13. Imidazole-glycerol-3-phosphate synthase (IG3PS), EC 4.1.3.-
   L-Glutamine + 5-[(5-phospho-1-deoxyribulos-1-ylamino)methylideneamino]-1-(5-phosphoribosyl)imidazole-4-carboxamide => 5-Amino-1-(5-Phospho-D-ribosyl)imidazole-4-carboxamide + D-erythro-1-(Imidazol-4-yl)glycerol 3-phosphate + L-Glutamate + H+  (cytosol)
   Genes: WP_070989303.1 and WP_070989305.1

14. Imidazoleglycerol-phosphate dehydratase (IGPDH), EC 4.2.1.19
   D-erythro-1-(Imidazol-4-yl)glycerol 3-phosphate => H2O + 3-(Imidazol-4-yl)-2-oxopropyl phosphate  (cytosol)
   Genes: WP_070989302.1

Genes: WP_067563612.1, WP_067561938.1, WP_070987161.1, WP_070988242.1, WP_067564191.1, WP_070987571.1, WP_070989303.1, WP_070989305.1, WP_070989302.1, WP_070987960.1, WP_070989306.1, WP_070989304.1, WP_067561181.1